Coenzyme A biosynthesis in Thiosulfatimonas sediminis

Class: Cofactor biosynthesis. Proteins placed by automatic annotation (unreviewed entries).

Sub-pathway: CoA from (R)-pantothenate
Step 1 of 5: pantothenate kinase (EC 2.7.1.33). Genes: coaX (THMIRHAS_23230, A0A6F8PYB0)
  (R)-pantothenate + ATP = (R)-4'-phosphopantothenate + ADP + H(+) [RHEA:16373]
Step 3 of 5: phosphopantothenoylcysteine decarboxylase (EC 4.1.1.36); phosphopantothenate--cysteine ligase (CTP) (EC 6.3.2.5). Genes: coaBC (THMIRHAS_22880, A0A6F8PXQ5)
  N-[(R)-4-phosphopantothenoyl]-L-cysteine + H(+) = (R)-4'-phosphopantetheine + CO2 [RHEA:16793]
  (R)-4'-phosphopantothenate + L-cysteine + CTP = N-[(R)-4-phosphopantothenoyl]-L-cysteine + CMP + diphosphate + H(+) [RHEA:19397]
Step 4 of 5: pantetheine-phosphate adenylyltransferase (EC 2.7.7.3). Genes: coaD (THMIRHAS_23110, A0A6F8PY66)
  (R)-4'-phosphopantetheine + ATP + H(+) = 3'-dephospho-CoA + diphosphate [RHEA:19801]
Step 5 of 5: dephospho-CoA kinase (EC 2.7.1.24). Genes: coaE (THMIRHAS_18850, A0A6F8PWI0)
  3'-dephospho-CoA + ATP = ADP + CoA + H(+) [RHEA:18245]
